MapMan bin: Chromatin organisation > nucleosome remodeling > other chromatin remodeling activities > Rad54-like group > chromatin remodeling factor (RAD54)
Species: Capsicum annuum
Database: MapMan bin assignment (PLAZA 5.0)
Identifier: 12.4.8.1.1
Parent bin: Chromatin organisation > nucleosome remodeling > other chromatin remodeling activities > Rad54-like group

Genes assigned to this bin (1):
- CAN.G46.36
